Pathway: Inositol phosphate metabolism - Lactobacillus panisapium
KEGG pathway lpai00562
Organism: Lactobacillus panisapium (Prokaryotes > Bacteria > Bacilli > Lactobacillus)
Projected from a reference pathway through KEGG orthologs, so not all of it need apply to this organism.
Class: Metabolism > Carbohydrate metabolism

[Reactions]
Glycerone phosphate => D-Glyceraldehyde 3-phosphate. D-Glyceraldehyde 3-phosphate <=> Glycerone phosphate (R01015, EC 5.3.1.1). Catalysed by triosephosphate isomerase (TIM): GYM71_03845.
scyllo-Inositol <=> 2,4,6/3,5-Pentahydroxycyclohexanone. scyllo-Inositol + NADP+ <=> 2,4,6/3,5-Pentahydroxycyclohexanone + NADPH + H+ (R09954, EC 1.1.1.-). Catalysed by scyllo-inositol 2-dehydrogenase (NADP+): GYM71_09135.
